Organism: Trypanosoma cruzi marinkellei. Proteins placed by automatic annotation (unreviewed entries).

Sub-pathway: (R)-mevalonate from acetyl-CoA
Step 3 of 3: hydroxymethylglutaryl-CoA reductase (NADPH) (EC 1.1.1.34). Genes: MOQ_002068 (K2NJ11)
  (R)-mevalonate + 2 NADP(+) + CoA = (3S)-3-hydroxy-3-methylglutaryl-CoA + 2 NADPH + 2 H(+) [RHEA:15989]

Pathway: (R)-mevalonate biosynthesis (metabolic intermediate biosynthesis) in Trypanosoma cruzi marinkellei.
